Organism: Solanum tuberosum
Source: MapMan bin assignment (PLAZA 5.0)

Genes assigned to this bin (1):
- LOC102605269 (NADPH-dependent diflavin oxidoreductase 1)

MapMan bin: Coenzyme metabolism > iron-sulfur cluster assembly machinery > cytosolic CIA system > assembly phase > electron donor complex > component TAH18
Identifier: 7.11.3.1.1.2
Parent bin: Coenzyme metabolism > iron-sulfur cluster assembly machinery > cytosolic CIA system > assembly phase > electron donor complex
